A KEGG organism pathway
Organism: Chaetura pelagica (chimney swift) (Eukaryotes > Animals > Birds > other Neoaves)
The steps and any description are KEGG's general ones. This genome's genes are matched to them by orthology.

## Reaction sequence 1 (genes listed for only part of it)
1) L-Histidine => Urocanate. L-Histidine <=> Urocanate + Ammonia (R01168, EC 4.3.1.3). Catalysed by histidine ammonia-lyase: HAL (104397991).
2) Urocanate => 4-Imidazolone-5-propanoate. 4-Imidazolone-5-propanoate <=> Urocanate + H2O (R02914, EC 4.2.1.49). Catalysed by urocanate hydratase: UROC1 (104390203).
3) 4-Imidazolone-5-propanoate => N-Formimino-L-glutamate. 4-Imidazolone-5-propanoate + H2O <=> N-Formimino-L-glutamate (R02288, EC 3.5.2.7). Catalysed by imidazolonepropionase: 104398029, 104398031.
4) N-Formimino-L-glutamate => N-Formyl-L-glutamate. Reaction R02286. No gene is listed for this step.
5) N-Formyl-L-glutamate => L-Glutamate. Reaction R00525. No gene is listed for this step.
- Alternative to steps 4-5: N-Formimino-L-glutamate <=> L-Glutamate. 5-Formiminotetrahydrofolate + L-Glutamate <=> Tetrahydrofolate + N-Formimino-L-glutamate (R02287, EC 2.1.2.5). Catalysed by glutamate formiminotransferase / formiminotetrahydrofolate cyclodeaminase: FTCD (104388187).

## Further reactions
- beta-Alanyl-N(pi)-methyl-L-histidine => N(pi)-Methyl-L-histidine. beta-Alanyl-N(pi)-methyl-L-histidine + H2O <=> beta-Alanine + N(pi)-Methyl-L-histidine (R03288, EC 3.4.13.20). Catalysed by beta-Ala-His dipeptidase: CNDP1 (104398695).
- Imidazole-4-acetaldehyde => Imidazole-4-acetate. Imidazole-4-acetaldehyde + NAD+ + H2O <=> Imidazole-4-acetate + NADH + H+ (R04065, EC 1.2.1.3). Catalysed by aldehyde dehydrogenase (NAD+): ALDH2 (104389435), 104398916, 104398975; aldehyde dehydrogenase family 9 member A1: ALDH9A1 (104392904); aldehyde dehydrogenase family 7 member A1: ALDH7A1 (104391245).
- N-Formyl-L-aspartate => L-Aspartate. N-Formyl-L-aspartate + H2O <=> Formate + L-Aspartate (R00526, EC 3.5.1.15). Catalysed by aspartoacylase: ASPA (104398919).
- Carnosine => L-Histidine. Carnosine + H2O <=> beta-Alanine + L-Histidine (R01166, EC 3.4.13.18, 3.4.13.20). Catalysed by beta-Ala-His dipeptidase: CNDP1; cytosolic nonspecific dipeptidase: CNDP2 (104398683).
- L-Histidine => Histamine. L-Histidine <=> Histamine + CO2 (R01167, EC 4.1.1.22). Catalysed by histidine decarboxylase: HDC (104385942).
- Histamine => N-Methylhistamine. S-Adenosyl-L-methionine + Histamine <=> S-Adenosyl-L-homocysteine + N-Methylhistamine (R02155, EC 2.1.1.8). Catalysed by histamine N-methyltransferase: HNMT (104391140).
- N-Methylhistamine => Methylimidazole acetaldehyde. N-Methylhistamine + H2O + Oxygen <=> Methylimidazole acetaldehyde + Ammonia + Hydrogen peroxide (R04674, EC 1.4.3.4). Catalysed by monoamine oxidase: 104388899, 104389129.
- Methylimidazole acetaldehyde => Methylimidazoleacetic acid. Methylimidazole acetaldehyde + NAD+ + H2O <=> Methylimidazoleacetic acid + NADH + H+ (R04996, EC 1.2.1.5). Catalysed by aldehyde dehydrogenase (NAD(P)+): ALDH3B1 (104391517), 104391518.
- Carnosine => beta-Alanyl-N(pi)-methyl-L-histidine. S-Adenosyl-L-methionine + Carnosine <=> S-Adenosyl-L-homocysteine + beta-Alanyl-N(pi)-methyl-L-histidine (R02144, EC 2.1.1.22). Catalysed by carnosine N-methyltransferase: CARNMT1 (104390620); carnosine N-methyltransferase: 104391141.

## Compounds on the reference map, across all species
L-Glutamate; 2-Oxoglutarate; L-Aspartate; 5-Phospho-alpha-D-ribose 1-diphosphate; L-Histidine; Carnosine; Histamine; N-Formimino-L-glutamate; Urocanate; L-Histidinol; N-Formyl-L-aspartate; N-Formyl-L-glutamate; L-Histidinol phosphate; N(pi)-Methyl-L-histidine; beta-Alanyl-N(pi)-methyl-L-histidine; 3-(Imidazol-4-yl)-2-oxopropyl phosphate; L-Histidinal; 1-(5-Phospho-D-ribosyl)-ATP; Phosphoribosyl-AMP; Imidazole-4-acetate; Imidazol-5-yl-pyruvate; N-Formimino-L-aspartate; 4-Imidazolone-5-propanoate; 1-(5-Phosphoribosyl)imidazole-4-acetate; D-erythro-1-(Imidazol-4-yl)glycerol 3-phosphate; 1-(5'-Phosphoribosyl)-5-amino-4-imidazolecarboxamide; 5-(5-Phospho-D-ribosylaminoformimino)-1-(5-phosphoribosyl)-imidazole-4-carboxamide; N-(5'-Phospho-D-1'-ribulosylformimino)-5-amino-1-(5''-phospho-D-ribosyl)-4-imidazolecarboxamide; N-Methylhistamine; Imidazole-4-acetaldehyde; (1-Ribosylimidazole)-4-acetate; 4-Imidazolone-5-acetate; 4-(beta-Acetylaminoethyl)imidazole; Hydantoin-5-propionate; Imidazole lactate; Ergothioneine; Thiourocanic acid; 4-Oxoglutaramate; Hercynine; Methylimidazole acetaldehyde; Methylimidazoleacetic acid; N-Carbamyl-L-glutamate; Isoglutamine; Formylisoglutamine; Dihydrourocanate; S-(Hercyn-2-yl)-L-cysteine S-oxide; gamma-L-Glutamyl-S-(hercyn-2-yl)-L-cysteine S-oxide

This pathway is Histidine metabolism - Chaetura pelagica (chimney swift).
KEGG pathway cpea00340
Class: Metabolism > Amino acid metabolism

## Modules complete in this genome
- Histidine degradation, histidine => N-formiminoglutamate => glutamate (M00045)

## Related pathways
- Pentose phosphate pathway; Purine metabolism; Alanine, aspartate and glutamate metabolism
